Pathway: Pentose and glucuronate interconversions - Methylomonas paludis
KEGG pathway mpad00040
Organism: Methylomonas paludis (Prokaryotes > Bacteria > other Gammaproteobacteria > Methylomonas)
Projected from a reference pathway through KEGG orthologs, so not all of it need apply to this organism.
Class: Metabolism > Carbohydrate metabolism

Reactions:
UDP-glucose <=> UDP-glucuronate. UDP-glucose + H2O + 2 NAD+ <=> UDP-glucuronate + 2 NADH + 2 H+ (R00286, EC 1.1.1.22). Catalysed by UDPglucose 6-dehydrogenase: KEF85_00940, KEF85_01630.
D-Glucose 1-phosphate => UDP-glucose. UTP + D-Glucose 1-phosphate <=> Diphosphate + UDP-glucose (R00289, EC 2.7.7.9). Catalysed by UTP--glucose-1-phosphate uridylyltransferase: galU (KEF85_03160).
D-Ribulose 5-phosphate <=> D-Xylulose 5-phosphate (R01529, EC 5.1.3.1). Catalysed by ribulose-phosphate 3-epimerase: rpe (KEF85_04605).
